Tetrahydrofolate interconversion in Erythranthe guttata

Class: One-carbon metabolism. Proteins placed by automatic annotation (unreviewed entries).

Member: glycine hydroxymethyltransferase (EC 2.1.2.1). Genes: MIMGU_mgv1a004404mg (A0A022PVE7), MIMGU_mgv1a0229941mg (A0A022QAM5), MIMGU_mgv1a0032522mg (A0A022QF12), MIMGU_mgv1a005792mg (A0A022QS28), MIMGU_mgv1a003294mg (A0A022R708), MIMGU_mgv1a0053861mg (A0A022R8Y7), MIMGU_mgv1a004699mg (A0A022RX68)
  (6R)-5,10-methylene-5,6,7,8-tetrahydrofolate + glycine + H2O = (6S)-5,6,7,8-tetrahydrofolate + L-serine [RHEA:15481]
Member: methylenetetrahydrofolate reductase (NADH) (EC 1.5.1.54); methylenetetrahydrofolate reductase [NAD(P)H] (EC 1.5.1.20). Genes: MIMGU_mgv1a003262mg (A0A022RA58)
  (6S)-5-methyl-5,6,7,8-tetrahydrofolate + NAD(+) = (6R)-5,10-methylene-5,6,7,8-tetrahydrofolate + NADH + H(+) [RHEA:19821]
Member: formate--tetrahydrofolate ligase (EC 6.3.4.3). Genes: MIMGU_mgv1a002820mg (A0A022PQJ9)
  (6S)-5,6,7,8-tetrahydrofolate + formate + ATP = (6R)-10-formyltetrahydrofolate + ADP + phosphate [RHEA:20221]
